UDP-N-acetyl-alpha-D-glucosamine biosynthesis in Altericroceibacterium indicum

Class: Nucleotide-sugar biosynthesis. Proteins placed by automatic annotation (unreviewed entries).

Sub-pathway: UDP-N-acetyl-alpha-D-glucosamine from N-acetyl-alpha-D-glucosamine 1-phosphate
Step 1 of 1: UDP-N-acetylglucosamine diphosphorylase (EC 2.7.7.23); glucosamine-1-phosphate N-acetyltransferase (EC 2.3.1.157). Genes: glmU (GRI39_03115, A0A845ACW4)
  N-acetyl-alpha-D-glucosamine 1-phosphate + UTP + H(+) = UDP-N-acetyl-alpha-D-glucosamine + diphosphate [RHEA:13509]
  alpha-D-glucosamine 1-phosphate + acetyl-CoA = N-acetyl-alpha-D-glucosamine 1-phosphate + CoA + H(+) [RHEA:13725]
